Polypeptide chain elongation in Flavobacterium xueshanense

Class: Protein biosynthesis. Proteins placed by automatic annotation (unreviewed entries).

Other members. Genes: efp (SAMN04488131_1179, A0A1I2I1K7)
